Organism: Zostera marina
Source: ZmarinaCyc enzyme list, placed on PMN pathways by enzyme name (computationally predicted pathway/genome database)

Reactions in order:
1. L-aspartate + IMP + GTP => adenylosuccinate + phosphate + GDP + 2 H+ (EC 6.3.4.4)
   enzyme: adenylosuccinate synthetase, encoded by Zosma01g40700, Zosma07g02210
2. adenylosuccinate => AMP + fumarate (EC 4.3.2.2)
   enzyme: adenylosuccinate lyase, encoded by Zosma03g28250, Zosma07g03470
3. ATP + AMP <=> 2 ADP (EC 2.7.4.3)
   enzyme: adenylate kinase, encoded by Zosma02g04400, Zosma05g10310, Zosma03g22010, Zosma02g13160, Zosma01g35510, Zosma06g01830, Zosma06g07440, Zosma01g25930
4. ADP + a reduced thioredoxin => dADP + an oxidized thioredoxin + H2O (EC 1.17.4.1)
5. ATP + dADP => ADP + dATP (EC 2.7.4.6)
   no enzyme is linked to this step in the database

Genes (12): Zosma01g40700, Zosma07g02210, Zosma03g28250, Zosma07g03470, Zosma02g04400, Zosma05g10310, Zosma03g22010, Zosma02g13160, Zosma01g35510, Zosma06g01830, Zosma06g07440, Zosma01g25930

Pathway name: superpathway of adenosine nucleotides de novo biosynthesis I

Identifier: PWY-7229
Pathway class: Purine Nucleotide De Novo Biosynthesis
Sub-pathways: adenosine ribonucleotides de novo biosynthesis
Linked pathways: L-aspartate -> L-aspartate biosynthesis; IMP -> Inosine-5'-phosphate Biosynthesis
Evidence in the reference record: computational

Summary (from the reference record of this pathway):
The first purine nucleotide that is synthesized de novo is IMP (IMP). IMP is converted to adenylo-succinate by the enzyme adenylosuccinate synthetase, and the latter is converted to the first adenosine nucleotide, AMP (AMP), by the action of adenylosuccinate lyase. AMP is phosphorylated to ADP and subsequently to ATP. While the first phosphorylation is catalyzed by the dedicated enzyme adenylate kinase, reactions that convert ADP to ATP are numerous and found in multiple pathways, including fueling pathways such as anaerobic respiration, TCA-aerobic respiration, fermentation, and glycolysis. However, a major source for this conversion is the ATP synthase complex, which is membrane bound and utilizes the proton gradient across membranes to phosphorylate ADP. This is the reaction depicted in this pathway. ADP can also be converted to the deoxy form dADP (dADP) by the enzyme nucleoside diphosphate reductase. Once formed, dADP can be phosphorylated into the DNA building block dATP by the broad substrate range enzyme nucleoside diphosphate kinase. In bacterial systems genetic studies indicate that the majority of de novo purine biosynthetic genes are unlinked but may act as a single unit of regulation controlled by the `purR' repressor protein [PMID 2404765].
